Selenocysteinyl-tRNA(Sec) biosynthesis in Colletotrichum trifolii

Class: Aminoacyl-tRNA biosynthesis. Proteins placed by automatic annotation (unreviewed entries).

Other members. Genes: CTRI78_v009995 (A0A4R8QVD7)
